Glycerol degradation via glycerol kinase pathway in Natronomonas moolapensis 8.8.11

Class: Polyol metabolism. Proteins placed by automatic annotation (unreviewed entries).

Sub-pathway: sn-glycerol 3-phosphate from glycerol
Step 1 of 1: glycerol kinase (EC 2.7.1.30). Genes: glpK2 (Nmlp_1388, M1XNS1), glpK1 (Nmlp_3646, M1XTK0)
  glycerol + ATP = sn-glycerol 3-phosphate + ADP + H(+) [RHEA:21644]

Sub-pathway: glycerone phosphate from sn-glycerol 3-phosphate (anaerobic route)
Step 1 of 1: glycerol-3-phosphate dehydrogenase (EC 1.1.5.3). Genes: glpA1 (Nmlp_3645, M1Y5C2)
  a quinone + sn-glycerol 3-phosphate = dihydroxyacetone phosphate + a quinol [RHEA:18977]
